Malonyl-CoA biosynthesis in Pseudogymnoascus verrucosus

Class: Lipid metabolism. Proteins placed by automatic annotation (unreviewed entries).

Sub-pathway: malonyl-CoA from acetyl-CoA
Step 1 of 1: biotin carboxylase (EC 6.3.4.14); acetyl-CoA carboxylase (EC 6.4.1.2). Genes: ACC1 (VE01_02925, A0A1B8GUF9)
  N(6)-biotinyl-L-lysyl-[protein] + hydrogencarbonate + ATP = N(6)-carboxybiotinyl-L-lysyl-[protein] + ADP + phosphate + H(+) [RHEA:13501]
  hydrogencarbonate + acetyl-CoA + ATP = malonyl-CoA + ADP + phosphate + H(+) [RHEA:11308]
